# Photosynthesis > photophosphorylation > photosystem II > photosynthetic acclimation

Organism: Davidia involucrata
Source: MapMan bin assignment (PLAZA 5.0)

Photosynthesis > photophosphorylation > photosystem II > photosynthetic acclimation > regulatory phosphorylation (4):
- Dinv29259
- Dinv21133
- Dinv25354
- Dinv28691

Photosynthesis > photophosphorylation > photosystem II > photosynthetic acclimation > regulatory acetylation (1):
Dinv16947

Photosynthesis > photophosphorylation > photosystem II > photosynthetic acclimation > non-photochemical quenching (NPQ) (12):
Dinv43928, Dinv19279, Dinv27311, Dinv30900, Dinv22282, Dinv36200, Dinv39845, Dinv39846, Dinv44533, Dinv17758, Dinv11559, Dinv07219

Photosynthesis > photophosphorylation > photosystem II > photosynthetic acclimation > thylakoid grana stacking (10):
- Dinv43886
- Dinv32545
- Dinv22772
- Dinv28353
- Dinv13622
- Dinv32650
- Dinv30479
- Dinv38018
- Dinv38665
- Dinv34260

Photosynthesis > photophosphorylation > photosystem II > photosynthetic acclimation > acclimation factor activities (8):
Dinv41297, Dinv34847, Dinv42184, Dinv19490, Dinv36505, Dinv15757, Dinv25942, Dinv42695

Identifier: 1.1.1.5
Parent bin: Photosynthesis > photophosphorylation > photosystem II
Child terms with annotated genes: Photosynthesis > photophosphorylation > photosystem II > photosynthetic acclimation > regulatory phosphorylation (4); Photosynthesis > photophosphorylation > photosystem II > photosynthetic acclimation > regulatory acetylation (1); Photosynthesis > photophosphorylation > photosystem II > photosynthetic acclimation > non-photochemical quenching (NPQ) (12); Photosynthesis > photophosphorylation > photosystem II > photosynthetic acclimation > thylakoid grana stacking (10); Photosynthesis > photophosphorylation > photosystem II > photosynthetic acclimation > acclimation factor activities (8)
